Organism: Caballeronia temeraria. Proteins placed by automatic annotation (unreviewed entries).

Sub-pathway: 2-oxobutanoate from L-threonine
Step 1 of 1: threonine ammonia-lyase (EC 4.3.1.19). Genes: ilvA (AWB76_01002, A0A157ZNA6)
  L-threonine = 2-oxobutanoate + NH4(+) [RHEA:22108]

Sub-pathway: L-isoleucine from 2-oxobutanoate
Step 1 of 4: acetolactate synthase (EC 2.2.1.6). Genes: AWB76_04449 (A0A158BNM8), AWB76_04448 (A0A158BPW1)
  2 pyruvate + H(+) = (2S)-2-acetolactate + CO2 [RHEA:25249]
Step 2 of 4: ketol-acid reductoisomerase (NADP(+)) (EC 1.1.1.86); ketol-acid reductoisomerase [NAD(P)(+)] (EC 1.1.1.383). Genes: ilvC (AWB76_04447, A0A158BML4)
  (2R)-2,3-dihydroxy-3-methylbutanoate + NADP(+) = (2S)-2-acetolactate + NADPH + H(+) [RHEA:22068]
  (2R,3R)-2,3-dihydroxy-3-methylpentanoate + NADP(+) = (S)-2-ethyl-2-hydroxy-3-oxobutanoate + NADPH + H(+) [RHEA:13493]
Step 3 of 4: dihydroxy-acid dehydratase (EC 4.2.1.9). Genes: ilvD (AWB76_00079, A0A157Z211), ilvD (AWB76_05543, A0A158CHW8)
  (2R)-2,3-dihydroxy-3-methylbutanoate = 3-methyl-2-oxobutanoate + H2O [RHEA:24809]
  (2R,3R)-2,3-dihydroxy-3-methylpentanoate = (S)-3-methyl-2-oxopentanoate + H2O [RHEA:27694]
Step 4 of 4: branched-chain-amino-acid transaminase (EC 2.6.1.42). Genes: ilvE (AWB76_03554, A0A158B4R3)
  L-valine + 2-oxoglutarate = 3-methyl-2-oxobutanoate + L-glutamate [RHEA:24813]
  L-leucine + 2-oxoglutarate = 4-methyl-2-oxopentanoate + L-glutamate [RHEA:18321]
  L-isoleucine + 2-oxoglutarate = (S)-3-methyl-2-oxopentanoate + L-glutamate [RHEA:24801]

Pathway: L-isoleucine biosynthesis (amino-acid biosynthesis) in Caballeronia temeraria.
